superpathway of guanosine nucleotides degradation (plants)

Organism: Oryza meridionalis
Source: OmeridionalisCyc enzyme list, placed on PMN pathways by enzyme name (computationally predicted pathway/genome database)

Identifier: PWY-6595
Pathway class: Guanosine Nucleotide Degradation
Part of: purine nucleotides degradation I (plants)
Sub-pathways: guanosine nucleotides degradation II; guanosine nucleotides degradation I
Linked pathways: urate -> urate conversion to allantoin I
Evidence in the reference record: curator inference

Summary (from the reference record of this pathway):
In most plants, purine nucleotides are completely degraded to CO2 and ammonia via the ureides (S)-(+)-allantoin and allantoate. This degradation proceeds via the intermediates xanthine and urate. The initial step of GMP degradation is the conversion of GMP to guanosine, which can be degraded to xanthine in two ways (via guanine or xanthosine) depending on the order in which a deaminase and a nucleosidase act. Studies in tea leaves and cultured Catharanthus roseus cells showed that guanosine deaminase activity was much higher than that of guanine deaminase. It indicates the degradation pathway of GMP via xanthosine is likely to be the major route in this plant. However, the guanosine deaminase enzymatic activity has not been reported from other sources. Regardless of the exact steps leading to its formation, xanthine is converted to urate by xanthine dehydrogenase [PMID 14726515], and the latter is converted to (S)-(+)-allantoin as described in urate conversion to allantoin I. The plant pathway is very similar to that found in mammals. However, mammals do not have the enzyme guanosine deaminase (EC 3.5.4.15) [PMID 14725335] (see purine nucleotides degradation II (aerobic)).

Reaction steps:
[guanosine nucleotides degradation II]
1. GMP + H2O => guanosine + phosphate (EC 3.1.3.5; RXN-7609)
   no enzyme is linked to this step in the database
2. guanosine + H2O => D-ribofuranose + guanine (EC 3.2.2.1; RXN0-366)
   no enzyme is linked to this step in the database
3. H+ + H2O + guanine => xanthine + ammonium (EC 3.5.4.3; GUANINE-DEAMINASE-RXN)
   enzyme: guanine deaminase, encoded by OMERI07G07130, OMERI03G36820
4. xanthine + NAD+ + H2O <=> urate + NADH + H+ (EC 1.17.1.4; RXN0-901)
   enzyme: xanthine:NAD+ oxidoreductase, encoded by OMERI02G27720
[guanosine nucleotides degradation I]
5. H+ + H2O + guanosine => ammonium + xanthosine (EC 3.5.4.15; GUANOSINE-DEAMINASE-RXN)
   no enzyme is linked to this step in the database
   follows step 1
6. xanthosine + H2O => D-ribofuranose + xanthine (EC 3.2.2.1; RXN0-363)
   no enzyme is linked to this step in the database

Genes (3): OMERI07G07130, OMERI03G36820, OMERI02G27720
